Sphingolipid metabolism - Oxynema aestuarii
KEGG pathway oxy00600
Organism: Oxynema aestuarii (Prokaryotes > Bacteria > Cyanobacteriota > Oxynema)
Derived from the reference map by orthology, which does not show that the pathway is active here.
Class: Metabolism > Lipid metabolism

Reactions
- Sphingosine => Sphingosine 1-phosphate. Sphingosine + ATP <=> Sphingosine 1-phosphate + ADP (R01926, EC 2.7.1.91). Catalysed by sphingosine kinase: HCG48_24885.
- Sphinganine => Sphinganine 1-phosphate. ATP + Sphinganine <=> ADP + Sphinganine 1-phosphate (R02976, EC 2.7.1.91). Catalysed by sphingosine kinase: HCG48_24885.
- Glucosylceramide => N-Acylsphingosine. Glucosylceramide + H2O <=> D-Glucose + N-Acylsphingosine (R01498, EC 3.2.1.45). Catalysed by non-lysosomal glucosylceramidase: HCG48_11905.
- D-Glucosylsphingosine => Sphingosine. D-Glucosylsphingosine + H2O <=> D-Glucose + Sphingosine (R13178, EC 3.2.1.45). Catalysed by non-lysosomal glucosylceramidase: HCG48_11905.
